NAD(+) biosynthesis in Verminephrobacter eiseniae EF01-2

Class: Cofactor biosynthesis. Proteins placed by automatic annotation (unreviewed entries).

Sub-pathway: NAD(+) from deamido-NAD(+) (L-Gln route)
Step 1 of 1: NAD(+) synthase (glutamine-hydrolyzing) (EC 6.3.5.1). Genes: nadE (Veis_1737, A1WIN4)
  deamido-NAD(+) + L-glutamine + ATP + H2O = L-glutamate + AMP + diphosphate + NAD(+) + H(+) [RHEA:24384]

Sub-pathway: iminoaspartate from L-aspartate (oxidase route)
Step 1 of 1: L-aspartate oxidase (EC 1.4.3.16). Genes: Veis_1080 (A1WGU9)
  L-aspartate + O2 = iminosuccinate + H2O2 [RHEA:25876]

Sub-pathway: quinolinate from iminoaspartate
Step 1 of 1: quinolinate synthase (EC 2.5.1.72). Genes: Veis_0026 (A1WDW2)
  iminosuccinate + dihydroxyacetone phosphate = quinolinate + phosphate + 2 H2O + H(+) [RHEA:25888]
